Glutamine biosynthesis in Hydrogenibacillus N12

Genome GCF_019645935.1 (Bacilli); 1 of 6 orthologous groups present.

- GdhA, Glutamate dehydrogenase (COG0334; EC 1.4.1.2;EC 1.4.1.4): K2M58_RS01060 (WP_220677925.1, 459 aa), K2M58_RS06305 (WP_220676864.1, 377 aa), K2M58_RS08480 (WP_220677209.1, 436 aa)
Not found in this genome: GlnA (COG0174), GltB1 (COG0067), GltB2 (COG0069), GltB3 (COG0070), GltD (COG0493)
